Pathway: Phenylalanine, tyrosine and tryptophan biosynthesis - Crystallibacter crystallopoietes
KEGG pathway acry00400
Organism: Crystallibacter crystallopoietes (Prokaryotes > Bacteria > Actinomycetota > Crystallibacter)
Derived from the reference map by orthology, which does not show that the pathway is active here.
Class: Metabolism > Amino acid metabolism

Shikimate pathway, phosphoenolpyruvate + erythrose-4P => chorismate (module M00022, partly present)
1) Phosphoenolpyruvate + D-Erythrose 4-phosphate => 2-Dehydro-3-deoxy-D-arabino-heptonate 7-phosphate. Phosphoenolpyruvate + D-Erythrose 4-phosphate + H2O <=> 2-Dehydro-3-deoxy-D-arabino-heptonate 7-phosphate + Orthophosphate (R01826, EC 2.5.1.54). Catalysed by 3-deoxy-7-phosphoheptulonate synthase: AC20117_02540, AC20117_17235.
2) 2-Dehydro-3-deoxy-D-arabino-heptonate 7-phosphate => 3-Dehydroquinate. 2-Dehydro-3-deoxy-D-arabino-heptonate 7-phosphate <=> 3-Dehydroquinate + Orthophosphate (R03083, EC 4.2.3.4). Catalysed by 3-dehydroquinate synthase: AC20117_19145.
3) 3-Dehydroquinate <=> 3-Dehydroshikimate. 3-Dehydroquinate <=> 3-Dehydroshikimate + H2O (R03084, EC 4.2.1.10). Catalysed by 3-dehydroquinate dehydratase II: AC20117_02685.
4) 3-Dehydroshikimate <=> Shikimate. Reaction R02413. No gene is listed for this step.
5) Shikimate => Shikimate 3-phosphate. ATP + Shikimate <=> ADP + Shikimate 3-phosphate (R02412, EC 2.7.1.71). Catalysed by shikimate kinase: AC20117_19150.
6) Shikimate 3-phosphate <=> 5-O-(1-Carboxyvinyl)-3-phosphoshikimate. Phosphoenolpyruvate + Shikimate 3-phosphate <=> Orthophosphate + 5-O-(1-Carboxyvinyl)-3-phosphoshikimate (R03460, EC 2.5.1.19). Catalysed by 3-phosphoshikimate 1-carboxyvinyltransferase: AC20117_21880.
7) 5-O-(1-Carboxyvinyl)-3-phosphoshikimate => Chorismate. 5-O-(1-Carboxyvinyl)-3-phosphoshikimate <=> Chorismate + Orthophosphate (R01714, EC 4.2.3.5). Catalysed by chorismate synthase: AC20117_19155.

Tryptophan biosynthesis, chorismate => tryptophan (module M00023, partly present)
1) Chorismate => Anthranilate. Chorismate + Ammonia <=> Anthranilate + Pyruvate + H2O (R00985, EC 4.1.3.27). Catalysed by anthranilate synthase component I: AC20117_17890. Alternatively: Chorismate + L-Glutamine <=> Anthranilate + Pyruvate + L-Glutamate (R00986, EC 4.1.3.27). Catalysed by anthranilate synthase component I: AC20117_17890.
2) Anthranilate <=> N-(5-Phospho-D-ribosyl)anthranilate. N-(5-Phospho-D-ribosyl)anthranilate + Diphosphate <=> Anthranilate + 5-Phospho-alpha-D-ribose 1-diphosphate (R01073, EC 2.4.2.18). Catalysed by anthranilate phosphoribosyltransferase: AC20117_18860.
3) N-(5-Phospho-D-ribosyl)anthranilate <=> 1-(2-Carboxyphenylamino)-1-deoxy-D-ribulose 5-phosphate (R03509, EC 5.3.1.24). Catalysed by phosphoribosyl isomerase A: AC20117_16855.
4) 1-(2-Carboxyphenylamino)-1-deoxy-D-ribulose 5-phosphate <=> Indoleglycerol phosphate. 1-(2-Carboxyphenylamino)-1-deoxy-D-ribulose 5-phosphate <=> Indoleglycerol phosphate + CO2 + H2O (R03508, EC 4.1.1.48). Catalysed by indole-3-glycerol phosphate synthase: AC20117_17905.
5) Indoleglycerol phosphate <=> L-Tryptophan. L-Serine + Indoleglycerol phosphate <=> L-Tryptophan + D-Glyceraldehyde 3-phosphate + H2O (R02722, EC 4.2.1.20). Catalysed by tryptophan synthase alpha chain: AC20117_17915; tryptophan synthase beta chain: AC20117_17910.

Phenylalanine biosynthesis, chorismate => phenylpyruvate => phenylalanine (module M00024, partly present)
1) Chorismate <=> Prephenate (R01715, EC 5.4.99.5). Catalysed by chorismate mutase: AC20117_00335.
2) Prephenate => Phenylpyruvate. Prephenate <=> Phenylpyruvate + H2O + CO2 (R01373, EC 4.2.1.51, 4.2.1.91). Catalysed by cyclohexadienyl dehydratase: AC20117_03345; prephenate dehydratase: AC20117_03700, AC20117_07695.
3) Phenylpyruvate <=> L-Phenylalanine. L-Phenylalanine + 2-Oxoglutarate <=> Phenylpyruvate + L-Glutamate (R00694, EC 2.6.1.1, 2.6.1.9). Catalysed by aspartate aminotransferase: AC20117_01730; histidinol-phosphate aminotransferase: AC20117_05335, AC20117_16840; aspartate aminotransferase: AC20117_12205.

Tyrosine biosynthesis, chorismate => HPP => tyrosine (module M00025, partly present)
1) Chorismate <=> Prephenate. Reaction R01715 (AC20117_00335), as in step 1 of module M00024.
2) Prephenate <=> 3-(4-Hydroxyphenyl)pyruvate. Prephenate + NAD+ <=> 3-(4-Hydroxyphenyl)pyruvate + CO2 + NADH + H+ (R01728, EC 1.3.1.12). Catalysed by prephenate dehydrogenase: AC20117_17140.
3) 3-(4-Hydroxyphenyl)pyruvate <=> L-Tyrosine. L-Tyrosine + 2-Oxoglutarate <=> 3-(4-Hydroxyphenyl)pyruvate + L-Glutamate (R00734, EC 2.6.1.1, 2.6.1.9). Catalysed by aspartate aminotransferase: AC20117_01730; histidinol-phosphate aminotransferase: AC20117_05335, AC20117_16840; aspartate aminotransferase: AC20117_12205.

Further reactions
* L-Arogenate => L-Phenylalanine. L-Arogenate <=> L-Phenylalanine + H2O + CO2 (R00691, EC 4.2.1.51, 4.2.1.91). Catalysed by cyclohexadienyl dehydratase: AC20117_03345; prephenate dehydratase: AC20117_03700, AC20117_07695.
* 3-Dehydroshikimate => 3,4-Dihydroxybenzoate. 3-Dehydroshikimate <=> 3,4-Dihydroxybenzoate + H2O (R01627, EC 4.2.1.118). Catalysed by 3-dehydroshikimate dehydratase: AC20117_10660.
* Shikimate <=> 3-Dehydroshikimate. Shikimate + NAD+ <=> 3-Dehydroshikimate + NADH + H+ (R06847, EC 1.1.1.24). Catalysed by quinate/shikimate dehydrogenase (NAD+): AC20117_10665.
* Indoleglycerol phosphate <=> Indole. Indoleglycerol phosphate <=> Indole + D-Glyceraldehyde 3-phosphate (R02340, EC 4.2.1.20). Catalysed by tryptophan synthase alpha chain: AC20117_17915; tryptophan synthase beta chain: AC20117_17910.
* Indole => L-Tryptophan. L-Serine + Indole <=> L-Tryptophan + H2O (R00674, EC 4.2.1.20). Catalysed by tryptophan synthase alpha chain: AC20117_17915; tryptophan synthase beta chain: AC20117_17910.
* Quinate <=> 3-Dehydroquinate. Quinate + NAD+ <=> 3-Dehydroquinate + NADH + H+ (R01872, EC 1.1.1.24). Catalysed by quinate/shikimate dehydrogenase (NAD+): AC20117_10665.
